One subsystem of EMBL GEMs Leeuwenhoekiella blandensis MED217, a genome-scale metabolic model of Leeuwenhoekiella blandensis MED217: 6 reactions and 3 genes.
The model file names no subsystems; reactions are grouped by the subsystem or pathway that their identifiers have in BiGG, VMH, KEGG or MetaCyc, so a group may be only a fragment of its pathway.

1. 4 Hydroxyphenylpyruvateoxygen oxidoreductase, EC 1.13.11.27
   3-(4-Hydroxyphenyl)pyruvate + O2 => CO2 + Homogentisate  (cytosol)
   Genes: hppD

2. Homogentisateoxygen 1 2 oxidoreductase  decyclizing, EC 1.13.11.5
   O2 + Homogentisate => H+ + 4 Maleylacetoacetate  (cytosol)

3. Maleylacetoacetate isomerase, EC 5.2.1.2
   4 Maleylacetoacetate => 4 Fumarylacetoacetate  (cytosol)

4. Fumarylacetoacetase, EC 3.7.1.2
   H2O + 4 Fumarylacetoacetate => Acetoacetate + Fumarate + H+  (cytosol)
   Genes: fahA

5. 4 carboxy 2 hydroxymuconate 6 semialdehyde dehydrogenase, EC 1.2.1.60
   H2O + NAD+ + 2-Hydroxy-5-carboxymethylmuconate-Semialdehyde => 2 H+ + NADH + 5-Carboxymethyl-2-hydroxymuconate  (cytosol)

6. 2-hydroxyhepta-2,4-diene-1,7-dioate isomerase
   2-Hydroxyhepta-2-4-dienedioate <=> 2-Oxohept-3-ene-1,7-dioate  (cytosol)
   Genes: MED217_RS11575

Genes: hppD, fahA, MED217_RS11575

Subsystem: Tyrosine metabolism